Microbulbifer sp. ZKSA006
=========================

Carbohydrate-active enzymes of this genome, by CAZy family (locus or protein name [GenBank protein]).
Taxonomy ID: 3243390
Lineage: cellular organisms; Bacteria; Pseudomonadati; Pseudomonadota; Gammaproteobacteria; Cellvibrionales; Microbulbiferaceae; Microbulbifer; unclassified Microbulbifer
Glycoside Hydrolases (GH) in 27 proteins; GlycosylTransferases (GT) in 35 proteins; Carbohydrate Esterases (CE) in 3 proteins; Auxiliary Activitys (AA) in 2 proteins; Carbohydrate-Binding Modules (CBM) in 12 proteins

GH3
  ACJJIK_08555 [XZZ02628.1]
  ACJJIK_01770 (NagZ) [XZZ01342.1]
GH12
  ACJJIK_20930 [XZZ00895.1]
GH13
  ACJJIK_12805 [XZY99374.1]
  ACJJIK_12780 [XZY99369.1]
  ACJJIK_12775 [XZY99368.1]
  ACJJIK_12715 [XZY99356.1]
GH16
  ACJJIK_20970 [XZZ00903.1]
GH16+CBM32+CBM32
  ACJJIK_20965 [XZZ00902.1]
GH18
  ACJJIK_14080 [XZY99622.1]
GH23
  ACJJIK_21230 [XZZ00950.1]
  ACJJIK_20600 (MltF) [XZZ00837.1]
  ACJJIK_11610 [XZY99141.1]
  ACJJIK_13480 [XZY99503.1]
  ACJJIK_01720 [XZZ01332.1]
  ACJJIK_06120 [XZZ02180.1]
GH23+CBM50+CBM50+CBM50
  ACJJIK_06650 [XZZ02283.1]
GH24
  ACJJIK_10755 [XZY98978.1]
  ACJJIK_01375 [XZZ01272.1]
GH31
  ACJJIK_12770 [XZY99367.1]
GH103
  ACJJIK_19370 (MltB) [XZZ00607.1]
  ACJJIK_16340 [XZZ00043.1]
GH178
  ACJJIK_00590 [XZZ01131.1]
GH191
  ACJJIK_05190 [XZZ01999.1]
GHnc
  ACJJIK_13365 [XZY99480.1]
GT1
  ACJJIK_07890 [XZZ02502.1]
GT2
  ACJJIK_13085 [XZY99427.1]
  ACJJIK_20590 [XZZ00835.1]
  ACJJIK_20440 [XZZ00805.1]
  ACJJIK_20430 [XZZ03125.1]
GT2+GT2
  ACJJIK_10490 [XZZ02996.1]
GT4
  ACJJIK_00350 [XZZ01085.1]
  ACJJIK_01645 [XZZ01318.1]
  ACJJIK_13025 [XZY99418.1]
  ACJJIK_00580 [XZZ01129.1]
  ACJJIK_10510 [XZZ03064.1]
  ACJJIK_01640 [XZZ01317.1]
  ACJJIK_10100 [XZZ02923.1]
  ACJJIK_13090 [XZY99428.1]
  ACJJIK_02310 [XZZ01447.1]
  ACJJIK_00630 [XZZ01139.1]
  ACJJIK_01620 [XZZ01313.1]
GT4+GT2
  ACJJIK_15115 [XZY99807.1]
  ACJJIK_10515 (fragment) [XZZ03000.1]
GT19
  ACJJIK_21470 (LpxB) [XZZ00998.1]
GT26
  ACJJIK_20435 (fragment) [XZZ00804.1]
GT28
  ACJJIK_20335 (MurG) [XZZ00786.1]
GT30
  ACJJIK_13080 (WaaA) [XZY99426.1]
GT51
  ACJJIK_16195 [XZZ00017.1]
  ACJJIK_17360 (MrcB) [XZZ00237.1]
  ACJJIK_02965 (PbpC) [XZZ01573.1]
GT107+GT107
  ACJJIK_10475 [XZZ02993.1]
GT119
  ACJJIK_19365 (RodA) [XZZ00606.1]
  ACJJIK_20330 (FtsW) [XZZ00785.1]
GT121
  ACJJIK_13105 [XZY99431.1]
GTnc
  ACJJIK_10495 [XZZ02997.1]
  ACJJIK_15120 [XZY99808.1]
  ACJJIK_10480 [XZZ02994.1]
CE4
  ACJJIK_00510 [XZZ01115.1]
CE9
  ACJJIK_19695 (NagA) [XZZ00669.1]
CE11
  ACJJIK_20360 (LpxC) [XZZ00790.1]
AA10+CBM12+CBM12
  ACJJIK_06495 [XZZ02252.1]
AA10+CBM73
  ACJJIK_12445 (GbpA) [XZY99303.1]
CBM5+CBM5+GH19
  ACJJIK_18955 [XZZ00531.1]
CBM13
  ACJJIK_06290 [XZZ02212.1]
CBM32+CBM32
  ACJJIK_03795 [XZZ01729.1]
CBM48+GH13
  ACJJIK_12005 (PulA) [XZY99218.1]
CBM50
  ACJJIK_16290 [XZZ00034.1]
  ACJJIK_15390 [XZY99861.1]
  ACJJIK_08500 [XZZ02617.1]
CBMnc+CBMnc
  ACJJIK_11805 [XZY99179.1]